Organism: Chenopodium quinoa
Source: MapMan bin assignment (PLAZA 5.0)

Component (3):
LOC110730919, LOC110696772, AUR62040779

Component (2):
AUR62003266, AUR62027202

Component (2):
AUR62014947, LOC110730909

MapMan bin: Protein biosynthesis > ribosome biogenesis > large ribosomal subunit (LSU) > LSU processome > pre-60S ribosomal subunit nuclear assembly > PES-BOP1-WDR12 (PeBoW) complex
Identifier: 17.1.2.2.1.10
Parent bin: Protein biosynthesis > ribosome biogenesis > large ribosomal subunit (LSU) > LSU processome > pre-60S ribosomal subunit nuclear assembly
Child terms with annotated genes: Protein biosynthesis > ribosome biogenesis > large ribosomal subunit (LSU) > LSU processome > pre-60S ribosomal subunit nuclear assembly > PES-BOP1-WDR12 (PeBoW) complex > component PES (3); Protein biosynthesis > ribosome biogenesis > large ribosomal subunit (LSU) > LSU processome > pre-60S ribosomal subunit nuclear assembly > PES-BOP1-WDR12 (PeBoW) complex > component BOP1 (2); Protein biosynthesis > ribosome biogenesis > large ribosomal subunit (LSU) > LSU processome > pre-60S ribosomal subunit nuclear assembly > PES-BOP1-WDR12 (PeBoW) complex > component WDR12 (2)
